Organism: Bartonella fuyuanensis. Proteins placed by automatic annotation (unreviewed entries).

Other members. Genes: GGR08_000727 (A0A840E0I1)

Pathway: S-adenosyl-L-methionine biosynthesis (amino-acid biosynthesis) in Bartonella fuyuanensis.
